A KEGG organism pathway
Organism: Micromonas pusilla (Eukaryotes > Plants > Green algae > Mamiellophyceae)
Projected from a reference pathway through KEGG orthologs, so not all of it need apply to this organism.

Reaction sequence 1:
1) Sphingosine => Sphingosine 1-phosphate. Sphingosine + ATP <=> Sphingosine 1-phosphate + ADP (R01926, EC 2.7.1.91). Catalysed by sphingosine kinase: JGI:MicpuC2_20585 (MICPUCDRAFT_20585).
2) Sphingosine 1-phosphate => Ethanolamine phosphate. Sphingosine 1-phosphate <=> Ethanolamine phosphate + Hexadecenal (R06516, EC 4.1.2.27). Catalysed by sphinganine-1-phosphate aldolase: SGPL (MICPUCDRAFT_70682).

Reaction sequence 2 (genes listed for only part of it):
1) Palmitoyl-CoA + L-Serine => 3-Dehydrosphinganine. Palmitoyl-CoA + L-Serine <=> 3-Dehydrosphinganine + CoA + CO2 (R01281, EC 2.3.1.50). Catalysed by serine palmitoyltransferase: JGI:MicpuC2_55722 (MICPUCDRAFT_55722).
2) 3-Dehydrosphinganine => Sphinganine. Reaction R02978. No gene is listed for this step.
3) Sphinganine => Dihydroceramide. Reaction R06517. No gene is listed for this step.
4) Dihydroceramide => N-Acylsphingosine. Dihydroceramide + 2 Ferrocytochrome b5 + Oxygen + 2 H+ <=> N-Acylsphingosine + 2 Ferricytochrome b5 + 2 H2O (R06519, EC 1.14.19.17). Catalysed by sphingolipid 4-desaturase/C4-monooxygenase: JGI:MicpuC2_49081 (MICPUCDRAFT_49081).

Further reactions:
Sphinganine => Sphinganine 1-phosphate. ATP + Sphinganine <=> ADP + Sphinganine 1-phosphate (R02976, EC 2.7.1.91). Catalysed by sphingosine kinase: JGI:MicpuC2_20585.
Sphinganine 1-phosphate => Ethanolamine phosphate. Sphinganine 1-phosphate <=> Ethanolamine phosphate + Hexadecanal (R02464, EC 4.1.2.27). Catalysed by sphinganine-1-phosphate aldolase: SGPL.
Glucosylceramide => N-Acylsphingosine. Glucosylceramide + H2O <=> D-Glucose + N-Acylsphingosine (R01498, EC 3.2.1.45). Catalysed by non-lysosomal glucosylceramidase: JGI:MicpuC2_48400 (MICPUCDRAFT_48400).
Lactosylceramide => Glucosylceramide. Lactosylceramide + H2O <=> Glucosylceramide + D-Galactose (R03355, EC 3.2.1.23). Catalysed by beta-galactosidase: JGI:MicpuC2_70834 (MICPUCDRAFT_70834).
D-Glucosylsphingosine => Sphingosine. D-Glucosylsphingosine + H2O <=> D-Glucose + Sphingosine (R13178, EC 3.2.1.45). Catalysed by non-lysosomal glucosylceramidase: JGI:MicpuC2_48400.

Compounds on the reference map, across all species:
L-Serine; Palmitoyl-CoA; N-Acylsphingosine; Sphingosine; Ethanolamine phosphate; Sphingomyelin; Sphinganine; Sphinganine 1-phosphate; Glucosylceramide; Lactosylceramide; Psychosine; Galactosylceramide; 3-Dehydrosphinganine; Ceramide 1-phosphate; D-Glucosylsphingosine; Globoside; Lactosylceramide sulfate; Sphingosyl-phosphocholine; GM3; alpha-D-Galactosyl-(1->4)-beta-D-galactosyl-(1->4)-beta-D-glucosyl-(1<->1)-ceramide; N-Acetyl-D-galactosaminyl-(N-acetylneuraminyl)-D-galactosyl-D-glucosylceramide; D-Galactosyl-N-acetyl-D-galactosaminyl-(N-acetylneuraminyl)-D-galactosyl-D-glucosylceramide; Ceramide 2-aminoethylphosphonate; Ceramide phosphoethanolamine; Sphingosine 1-phosphate; Sulfatide; Digalactosylceramide; Digalactosylceramide sulfate; GM4; GA2; GA1; Dihydroceramide; Phytosphingosine; Phytoceramide; Gangliotriaosylceramide-II3 sulfate

This pathway is Sphingolipid metabolism - Micromonas pusilla.
KEGG pathway mpp00600
Class: Metabolism > Lipid metabolism

Modules complete in this genome:
Sphingosine degradation (M00100)

Related pathways:
Glycine, serine and threonine metabolism; Glycosphingolipid biosynthesis - ganglio series
